A KEGG organism pathway
Organism: Methylocaldum gracile subsp. desertum (Prokaryotes > Bacteria > other Gammaproteobacteria > Methylocaldum)
The steps and any description are KEGG's general ones. This genome's genes are matched to them by orthology.
Only part of this genome's gene assignments is listed here.

[Reactions]
- Thiamin monophosphate => Thiamin diphosphate. ATP + Thiamin monophosphate <=> ADP + Thiamin diphosphate (R00617, EC 2.7.4.16). Catalysed by thiamine-monophosphate kinase: thiL (ACR2R6_08965).

Name of this pathway: Thiamine metabolism - Methylocaldum gracile subsp. desertum
KEGG pathway mgrd00730
Class: Metabolism > Metabolism of cofactors and vitamins
